Secondary metabolism > phenolics > flavonoid biosynthesis > chalcones > chalcone synthase activity > regulatory substrate adaptor of SCF ubiquitin ligase (KFB-CHS)
Lotus japonicus, MapMan bin assignment (PLAZA 5.0)

Identifier: 9.2.2.2.1.2
Parent bin: Secondary metabolism > phenolics > flavonoid biosynthesis > chalcones > chalcone synthase activity

Genes assigned to this bin (2):
- Lj2g0022644
- Lj4g0000696
